Leucobacter sp. isolate H4 (Dengtongchu/Genome-metabolic-model): Pyrimidine catabolism
Organism: Leucobacter sp.
4 reactions and 2 genes.
The model file names no subsystems; reactions are grouped by the subsystem or pathway that their identifiers have in BiGG, VMH, KEGG or MetaCyc, so a group may be only a fragment of its pathway.

1. Dihydropyrimidinase (dihydrothymine) (DHPM2), EC 3.5.2.2
   5,6-Dihydrothymine + H2O -> 3-Ureidoisobutyrate + H+  (cytosol)

2. Beta-ureidopropionase (D-3-amino-isobutanoate forming) (BUP2)
   3-Ureidoisobutyrate + H2O + 2 H+ -> D-3-Amino-isobutanoate + CO2 + Ammonium  (cytosol)
   Genes: XPP27696_1

3. Dihydrothymin dehydrogenase (NADP) (DURAD2), EC 1.3.1.2
   5,6-Dihydrothymine + NADP+ <-> H+ + NADPH + Thymine  (cytosol)

4. B-ureidopropionase (UPPN), EC 3.5.1.6
   N-Carbamoyl-beta-alanine + H2O + 2 H+ -> Beta-Alanine + CO2 + Ammonium  (cytosol)
   Genes: XPP26780_1

Genes: XPP27696_1, XPP26780_1